A KEGG organism pathway
Organism: Glarea lozoyensis (Eukaryotes > Fungi > Ascomycetes > Leotiomycetes)
Derived from the reference map by orthology, which does not show that the pathway is active here.

Genes
* GLAREA_00043: (Trans)glycosidase [K01207; EC 3.2.1.52]

The pathway described above: beta-Lactam resistance - Glarea lozoyensis
KEGG pathway glz01501
Class: Human Diseases > Drug resistance: antimicrobial

The beta-lactam antibiotics are the most widely used group of antibiotics, which exert their effect by interfering with the structural crosslinking of peptidoglycans in bacterial cell walls. Over the past decades, a rapid increase in the number of beta-lactam-resistant clinical isolates is observed. Bacterial resistance to beta-lactam antibiotics can be achieved by any of the following strategies: producing inactivating enzymes called beta-lactamases, altering the beta-lactam targets of penicillin-binding proteins (PBPs), reducing transport of beta-lactams into the periplasmic space via changes in porins, and using the mechanisms for exclusion of beta-lactams by way of efflux pumps. Resistance may result from intrinsic properties of organisms, through gene mutations, and through plasmid- and transposon-specified genes.
